EMBL GEMs Brachybacterium phenoliresistens W13A50: Cysteine Metabolism
Organism: Brachybacterium phenoliresistens W13A50
12 reactions and 15 genes.
The model file names no subsystems; reactions are grouped by the subsystem or pathway that their identifiers have in BiGG, VMH, KEGG or MetaCyc, so a group may be only a fragment of its pathway.

- Cys-Gly + H2O => L-Cysteine + Glycine in the cytosol. Alanyl aminopeptidase (cys-gly) (EC 3.4.13.18), encoded by WP_038370154.1 or WP_038372158.1 or WP_038373035.1.
- O-Acetyl-L-serine + Reduced thioredoxin + Thiosulfate <=> Acetate + L-Cysteine + H+ + Sulfite + Oxidized thioredoxin in the cytosol. Cysteine synthase  Thiosulfate (EC 2.5.1.47, 2.5.1.49, 4.2.99.8), encoded by WP_038374137.1.
- L-Cysteine + H2O => Hydrogen sulfide + Ammonium + Pyruvate in the cytosol. Cysteine Desulfhydrase (EC 4.4.1.8), encoded by WP_051486573.1.
- O-Acetyl-L-serine + Hydrogen sulfide => Acetate + L-Cysteine + H+ in the cytosol. Cysteine synthase (EC 2.5.1.65), encoded by WP_038370068.1 or WP_038374137.1 or WP_051486627.1.
- L-Cysteine => L-Alanine + Sulfur in the cytosol. Cysteine desulfurase, encoded by WP_038372158.1.
- O-Acetyl-L-serine + Hydrogen sulfide => Acetate + L-Cysteine in the cytosol. Cysteine synthase (EC 2.5.1.47, 2.5.1.65), encoded by WP_038374137.1.
- ATP + GTP + H2O + Sulfate => Adenosine 5'-phosphosulfate + GDP + Phosphate + Diphosphate in the cytosol. Sulfate adenyltransferase (EC 2.7.7.4), encoded by WP_038371322.1 or (WP_038369985.1 and WP_051486338.1).
- Adenosine 5'-phosphosulfate + ATP => ADP + H+ + 3'-Phosphoadenylyl sulfate in the cytosol. Adenylyl-sulfate kinase (EC 2.7.1.25), encoded by WP_051486646.1 or (WP_038369985.1 and WP_051486338.1).
- 3'-Phosphoadenylyl sulfate + Reduced thioredoxin => 2 H+ + Adenosine 3',5'-bisphosphate + Sulfite + Oxidized thioredoxin in the cytosol. Phosphoadenylyl-sulfate reductase (thioredoxin) (EC 1.8.4.8), encoded by WP_038369986.1 or WP_038370359.1.
- H2O + Adenosine 3',5'-bisphosphate => AMP + Phosphate in the cytosol. 3',5'-bisphosphate nucleotidase (EC 3.1.3.7), no gene assigned.
- Acetyl-CoA + L-Serine <=> O-Acetyl-L-serine + CoA in the cytosol. Serine O-acetyltransferase (EC 2.3.1.30), encoded by WP_051487107.1.
- O-Acetyl-L-serine + Thiosulfate => Acetate + S-Sulfo-L-cysteine in the cytosol. O-acetyl-L-serine sulfhydrylase (EC 2.5.1.47), encoded by WP_038369930.1 or WP_038374137.1.